Clusters of the STRING functional association network
Organism: Glycine max
Each line gives the genes, then the name.

A0A0R0FM29, A0A0R0JVW1, A0A368UIJ9, I1JDB5_SOYBN, I1KDB1_SOYBN -> Eukaryotic-type carbonic anhydrase, and Zinc finger, RanBP2-type
A0A0R0JVZ7, I1KH93_SOYBN, K7KUR3_SOYBN, K7M7C1_SOYBN, K7MEF6_SOYBN, K7MKJ9_SOYBN -> Response to humidity, and Protein BREVIS RADIX-like
A0A0R0GFG3, A0A0R0HSW4, K7K4S3_SOYBN, K7KIZ5_SOYBN, K7KPK2_SOYBN -> EPIDERMAL PATTERNING FACTOR-like protein
A0A0R0G6I0, A0A0R0HX69, GMPHR27, I1LCC6_SOYBN, K7MAQ2_SOYBN -> Transcription factor FAMA/SPEECHLESS/MUTE, and MYB-CC type transcription factor, LHEQLE-containing domain
A0A0R0END2, ICEE, LOC100797027, LOC100792802, ICE4, I1J9T6_SOYBN, I1JB85_SOYBN, I1L9Y9_SOYBN, I1LGS7_SOYBN, K7KS78_SOYBN, K7LN34_SOYBN -> Mixed, incl. ELYS-like domain, and Cortical endoplasmic reticulum
ICEE, LOC100792802, ICE4, I1J9T6_SOYBN, I1L9Y9_SOYBN, I1LGS7_SOYBN -> ELYS-like domain, and Cortical endoplasmic reticulum
C6SYR8_SOYBN, I1LAY7_SOYBN, I1LI78_SOYBN, I1MHB6_SOYBN, K7MK14_SOYBN -> Proteolipid membrane potential modulator, and Protein BREVIS RADIX-like
A0A0R0GHM5, I1KCI3_SOYBN, I1LR55_SOYBN, K7KBK1_SOYBN, K7LQE3_SOYBN -> Carbonate dehydratase activity, and Tyrosine-protein kinase, catalytic domain
A0A0R0EJT1, A0A0R0GZH7, C6SWP7_SOYBN, C6SZ30_SOYBN, C6T1T7_SOYBN, C6T572_SOYBN, I1J7Y8_SOYBN, I1JHL0_SOYBN, I1K4H9_SOYBN, I1L6T7_SOYBN, I1LNJ8_SOYBN, I1MCF7_SOYBN, I1MU83_SOYBN, I1MYQ7_SOYBN, I1NFT3_SOYBN, K7KG06_SOYBN, K7KQH9_SOYBN, K7KZD9_SOYBN, K7L645_SOYBN, K7L7N3_SOYBN, K7L7X4_SOYBN, K7LQF2_SOYBN, K7LW74_SOYBN, K7LZY7_SOYBN, K7MU03_SOYBN, K7MZ84_SOYBN -> Protein LITTLE ZIPPER, and EPIDERMAL PATTERNING FACTOR-like protein
A0A0R0EJT1, A0A0R0GZH7, C6SZ30_SOYBN, C6T1T7_SOYBN, I1JHL0_SOYBN, I1K4H9_SOYBN, I1LNJ8_SOYBN, I1MCF7_SOYBN, I1MU83_SOYBN, I1MYQ7_SOYBN, I1NFT3_SOYBN, K7KQH9_SOYBN, K7KZD9_SOYBN, K7L645_SOYBN, K7L7N3_SOYBN, K7L7X4_SOYBN, K7LQF2_SOYBN, K7LW74_SOYBN -> EPIDERMAL PATTERNING FACTOR-like protein, and Myb family transcription factor MPH1/MOF1
A0A0R0GZH7, C6T1T7_SOYBN, I1MU83_SOYBN, I1NFT3_SOYBN, K7KQH9_SOYBN, K7KZD9_SOYBN, K7L645_SOYBN, K7L7N3_SOYBN, K7LQF2_SOYBN, K7LW74_SOYBN -> Mixed, incl. Myb family transcription factor MPH1/MOF1, and Protein egg apparatus-1
C6T1T7_SOYBN, K7KZD9_SOYBN, K7L645_SOYBN, K7LQF2_SOYBN, K7LW74_SOYBN -> Myb family transcription factor MPH1/MOF1, and Protein egg apparatus-1
C6SZ30_SOYBN, I1JHL0_SOYBN, I1LNJ8_SOYBN, I1MCF7_SOYBN, I1MYQ7_SOYBN, K7L7X4_SOYBN -> EPIDERMAL PATTERNING FACTOR-like protein
C6SWP7_SOYBN, C6T572_SOYBN, I1J7Y8_SOYBN, I1L6T7_SOYBN, K7KG06_SOYBN, K7LZY7_SOYBN, K7MU03_SOYBN, K7MZ84_SOYBN -> Protein LITTLE ZIPPER
I1JU66_SOYBN, I1M7N0_SOYBN, I1MYW7_SOYBN, K7KAT7_SOYBN, K7KTD8_SOYBN -> Mixed, incl. Protein POLAR-like
C6TCP9_SOYBN, C6TEZ7_SOYBN, I1L532_SOYBN, K7KYX1_SOYBN, K7LC64_SOYBN -> EPIDERMAL PATTERNING FACTOR-like protein, and E3 ubiquitin-protein ligase RNF5/RNF185-like
LOC100796327, A0A0R0G2T3, A0A0R0HMQ9, A0A0R0HMZ4, A0A0R0I8Z3, A0A0R0JDA6, A0A0R0K4H7, A0A0R0KN67, A0A0R0KWN5, A0A0R0L355, A0A368UJK3, I1JPB0_SOYBN, I1JR84_SOYBN, I1K4X9_SOYBN, I1L1W5_SOYBN, I1L8J4_SOYBN, I1MHL2_SOYBN, I1MHL4_SOYBN, I1N9Y1_SOYBN, K7K766_SOYBN, K7KBH8_SOYBN, K7KJK7_SOYBN, K7L9I3_SOYBN, K7LCD6_SOYBN, K7LJG3_SOYBN, K7LZF7_SOYBN, K7M4G5_SOYBN, K7MBF9_SOYBN, K7MJY0_SOYBN, K7MKW8_SOYBN, K7MPC4_SOYBN -> Pectinesterase, and Domain of unknown function DUF3741
A0A0R0HZZ9, A0A0R0IH50, A0A0R0IH52, LOC100811657, I1J5W2_SOYBN, I1J8X8_SOYBN, I1JQR5_SOYBN, I1K5X0_SOYBN, I1K9F2_SOYBN, I1KDB0_SOYBN, SPEAR4, I1L900_SOYBN, I1LWS8_SOYBN, I1MEP5_SOYBN, I1MLF5_SOYBN, SPEAR3, K7K5W7_SOYBN, K7KK45_SOYBN, K7KNH4_SOYBN, K7KZN6_SOYBN, K7L8P5_SOYBN, K7LXS7_SOYBN, K7MEL6_SOYBN, K7MLA9_SOYBN, K7MUZ0_SOYBN, K7MW90_SOYBN, K7MWI6_SOYBN -> Mixed, incl. CYC/TB1, R domain, and SPEAR family
I1J5W2_SOYBN, I1J8X8_SOYBN, I1JQR5_SOYBN, I1K5X0_SOYBN, I1K9F2_SOYBN, SPEAR4, I1LWS8_SOYBN, I1MEP5_SOYBN, I1MLF5_SOYBN, SPEAR3, K7K5W7_SOYBN, K7KK45_SOYBN, K7KNH4_SOYBN, K7KZN6_SOYBN, K7L8P5_SOYBN, K7LXS7_SOYBN, K7MEL6_SOYBN, K7MLA9_SOYBN, K7MUZ0_SOYBN, K7MW90_SOYBN -> Mixed, incl. SPEAR family, and CYC/TB1, R domain
LOC100796327, A0A0R0HMQ9, A0A0R0HMZ4, A0A0R0I8Z3, A0A0R0JDA6, A0A0R0K4H7, A0A0R0KN67, A0A0R0KWN5, A0A0R0L355, A0A368UJK3, I1JR84_SOYBN, I1K4X9_SOYBN, I1MHL2_SOYBN, K7K766_SOYBN, K7KBH8_SOYBN, K7KJK7_SOYBN, K7L9I3_SOYBN, K7LCD6_SOYBN, K7LJG3_SOYBN, K7M4G5_SOYBN, K7MBF9_SOYBN, K7MKW8_SOYBN, K7MPC4_SOYBN -> Pectinesterase
I1JQR5_SOYBN, SPEAR4, I1LWS8_SOYBN, I1MLF5_SOYBN, K7KK45_SOYBN, K7KNH4_SOYBN, K7KZN6_SOYBN, K7L8P5_SOYBN, K7LXS7_SOYBN, K7MEL6_SOYBN, K7MLA9_SOYBN -> Mixed, incl. CYC/TB1, R domain, and SPEAR family
I1JQR5_SOYBN, SPEAR4, I1LWS8_SOYBN, I1MLF5_SOYBN, K7KK45_SOYBN, K7KNH4_SOYBN -> Mixed, incl. CYC/TB1, R domain, and SPEAR family
I1J5W2_SOYBN, I1J8X8_SOYBN, I1K5X0_SOYBN, I1K9F2_SOYBN, I1MEP5_SOYBN, SPEAR3 -> SPEAR family, and Positive regulation of mitochondrion organization
LOC100796327, A0A0R0HMQ9, A0A0R0HMZ4, A0A0R0I8Z3, A0A0R0K4H7, A0A0R0KN67, A0A0R0KWN5, A0A0R0L355, A0A368UJK3, I1JR84_SOYBN, K7K766_SOYBN, K7KBH8_SOYBN, K7KJK7_SOYBN, K7LCD6_SOYBN, K7MBF9_SOYBN, K7MPC4_SOYBN -> Pectinesterase
A0A0R0HZZ9, A0A0R0IH50, A0A0R0IH52, LOC100811657, I1KDB0_SOYBN, I1L900_SOYBN, K7MWI6_SOYBN -> Mixed, incl. Inner centromere protein, ARK-binding domain, and CYC/TB1, R domain
LOC100807720, A0A0R0ER79, LOC100812154, A0A0R0EYB2, LOC100807844, LOC100775894, A0A0R0HAE9, A0A0R0I9K6, A0A0R0IH90, LOC102668674, A0A0R0JTU6, A0A0R0L9L8, LOC100500155, LOC100776331, C6T7V4_SOYBN, I1J4V4_SOYBN, I1J664_SOYBN, I1JGF3_SOYBN, I1JLX2_SOYBN, I1JPB1_SOYBN, I1JRU3_SOYBN, I1JRU4_SOYBN, I1JRU5_SOYBN, I1JRU6_SOYBN, I1K2M9_SOYBN, I1KNI0_SOYBN, I1KZQ6_SOYBN, I1L3R2_SOYBN, I1L8J6_SOYBN, I1LBT0_SOYBN, I1LBZ9_SOYBN, I1LUZ1_SOYBN, I1LVH2_SOYBN, I1LX38_SOYBN, I1LYS7_SOYBN, I1MKM4_SOYBN, I1MQD6_SOYBN, I1MR20_SOYBN, I1MT31_SOYBN, I1MVK9_SOYBN, I1N0Y0_SOYBN, I1N498_SOYBN, I1N6U2_SOYBN, I1N6U4_SOYBN, I1N8R0_SOYBN, I1NCF1_SOYBN, I1NCF2_SOYBN, I1NCF4_SOYBN, K7K9Q7_SOYBN, K7KEN4_SOYBN, K7KZW9_SOYBN, K7LF25_SOYBN, K7LJY2_SOYBN, K7M5S4_SOYBN, K7MJ13_SOYBN, K7MWN7_SOYBN -> Mixed, incl. GDSL lipase/esterase-like, plant, and Arv1 protein
LOC100807720, A0A0R0ER79, LOC100812154, A0A0R0EYB2, A0A0R0HAE9, A0A0R0I9K6, A0A0R0IH90, A0A0R0JTU6, A0A0R0L9L8, LOC100500155, LOC100776331, I1JGF3_SOYBN, I1JLX2_SOYBN, I1JPB1_SOYBN, I1JRU3_SOYBN, I1JRU4_SOYBN, I1JRU5_SOYBN, I1JRU6_SOYBN, I1K2M9_SOYBN, I1KNI0_SOYBN, I1KZQ6_SOYBN, I1L3R2_SOYBN, I1L8J6_SOYBN, I1LBT0_SOYBN, I1LBZ9_SOYBN, I1LUZ1_SOYBN, I1LVH2_SOYBN, I1LX38_SOYBN, I1LYS7_SOYBN, I1MQD6_SOYBN, I1MR20_SOYBN, I1MT31_SOYBN, I1MVK9_SOYBN, I1N0Y0_SOYBN, I1N498_SOYBN, I1N6U2_SOYBN, I1N6U4_SOYBN, I1N8R0_SOYBN, I1NCF1_SOYBN, K7K9Q7_SOYBN, K7KEN4_SOYBN, K7M5S4_SOYBN, K7MJ13_SOYBN -> Mixed, incl. GDSL lipase/esterase-like, plant, and Arv1 protein
LOC100796327, A0A0R0HMQ9, A0A0R0HMZ4, A0A0R0I8Z3, A0A0R0KN67, A0A0R0KWN5, A0A0R0L355, I1JR84_SOYBN, K7KJK7_SOYBN, K7MBF9_SOYBN, K7MPC4_SOYBN -> Pectinesterase
LOC100807720, A0A0R0ER79, A0A0R0EYB2, A0A0R0HAE9, A0A0R0I9K6, A0A0R0IH90, A0A0R0JTU6, A0A0R0L9L8, LOC100500155, LOC100776331, I1JGF3_SOYBN, I1JLX2_SOYBN, I1JPB1_SOYBN, I1JRU3_SOYBN, I1JRU4_SOYBN, I1JRU5_SOYBN, I1JRU6_SOYBN, I1KNI0_SOYBN, I1KZQ6_SOYBN, I1L3R2_SOYBN, I1L8J6_SOYBN, I1LBT0_SOYBN, I1LBZ9_SOYBN, I1LUZ1_SOYBN, I1LVH2_SOYBN, I1LYS7_SOYBN, I1MQD6_SOYBN, I1MR20_SOYBN, I1MT31_SOYBN, I1MVK9_SOYBN, I1N0Y0_SOYBN, I1N6U4_SOYBN, I1N8R0_SOYBN, I1NCF1_SOYBN, K7K9Q7_SOYBN, K7KEN4_SOYBN, K7M5S4_SOYBN, K7MJ13_SOYBN -> Mixed, incl. GDSL lipase/esterase-like, plant, and Arv1 protein
LOC100807720, A0A0R0ER79, A0A0R0EYB2, A0A0R0HAE9, A0A0R0I9K6, A0A0R0IH90, A0A0R0JTU6, A0A0R0L9L8, LOC100500155, LOC100776331, I1JGF3_SOYBN, I1JLX2_SOYBN, I1JPB1_SOYBN, I1JRU3_SOYBN, I1JRU5_SOYBN, I1JRU6_SOYBN, I1KNI0_SOYBN, I1KZQ6_SOYBN, I1LVH2_SOYBN, I1LYS7_SOYBN, I1MR20_SOYBN, I1MT31_SOYBN, I1MVK9_SOYBN, I1N0Y0_SOYBN, I1NCF1_SOYBN, K7K9Q7_SOYBN, K7M5S4_SOYBN, K7MJ13_SOYBN -> Mostly uncharacterized, incl. Pentatricopeptide repeat-containing protein DG1/EMB2279-like, and Reticulon-like protein B17/18/21
A0A0R0ER79, A0A0R0EYB2, A0A0R0HAE9, A0A0R0I9K6, A0A0R0IH90, A0A0R0JTU6, LOC100500155, LOC100776331, I1JGF3_SOYBN, I1JLX2_SOYBN, I1JRU3_SOYBN, I1JRU6_SOYBN, I1KNI0_SOYBN, I1KZQ6_SOYBN, I1LVH2_SOYBN, I1MR20_SOYBN, I1MT31_SOYBN, I1MVK9_SOYBN, I1N0Y0_SOYBN, I1NCF1_SOYBN, K7K9Q7_SOYBN, K7M5S4_SOYBN, K7MJ13_SOYBN -> Mostly uncharacterized, incl. Pentatricopeptide repeat-containing protein DG1/EMB2279-like, and Reticulon-like protein B17/18/21
A0A0R0ER79, A0A0R0EYB2, A0A0R0IH90, A0A0R0JTU6, LOC100776331, I1JGF3_SOYBN, I1JRU3_SOYBN, I1KNI0_SOYBN, I1KZQ6_SOYBN, I1LVH2_SOYBN, I1MR20_SOYBN, I1MT31_SOYBN, I1MVK9_SOYBN, I1N0Y0_SOYBN, I1NCF1_SOYBN, K7K9Q7_SOYBN, K7M5S4_SOYBN, K7MJ13_SOYBN -> Mixed, incl. Pentatricopeptide repeat-containing protein DG1/EMB2279-like, and Reticulon-like protein B17/18/21
A0A0R0EYB2, A0A0R0JTU6, LOC100776331, I1KNI0_SOYBN, I1KZQ6_SOYBN, I1LVH2_SOYBN, I1MR20_SOYBN, I1MT31_SOYBN, I1MVK9_SOYBN, I1N0Y0_SOYBN, K7K9Q7_SOYBN, K7M5S4_SOYBN -> Mixed, incl. Pentatricopeptide repeat-containing protein DG1/EMB2279-like, and Reticulon-like protein B17/18/21
A0A0R0EYB2, A0A0R0JTU6, I1LVH2_SOYBN, I1MR20_SOYBN, K7K9Q7_SOYBN, K7M5S4_SOYBN -> Mixed, incl. Pentatricopeptide repeat-containing protein DG1/EMB2279-like, and Reticulon-like protein B17/18/21
A0A0R0HMQ9, A0A0R0KN67, A0A0R0KWN5, A0A0R0L355, K7KJK7_SOYBN, K7MBF9_SOYBN -> Pectinesterase
LOC100776331, I1KNI0_SOYBN, I1KZQ6_SOYBN, I1MT31_SOYBN, I1MVK9_SOYBN, I1N0Y0_SOYBN -> Mixed, incl. Pentatricopeptide repeat-containing protein DG1/EMB2279-like, and Reticulon-like protein B17/18/21
I1L3R2_SOYBN, I1LBZ9_SOYBN, I1LUZ1_SOYBN, I1MQD6_SOYBN, I1N8R0_SOYBN, K7KEN4_SOYBN -> Mixed, incl. Arv1 protein, and BspA type Leucine rich repeat region
LOC100807844, LOC100775894, LOC102668674, C6T7V4_SOYBN, I1J4V4_SOYBN, I1J664_SOYBN, I1MKM4_SOYBN, I1NCF4_SOYBN, K7KZW9_SOYBN, K7LF25_SOYBN -> Mixed, incl. rRNA processing/ribosome biogenesis, and Transcription factor BIM1/2/3
LOC100775894, C6T7V4_SOYBN, I1J664_SOYBN, I1MKM4_SOYBN, K7KZW9_SOYBN -> rRNA processing/ribosome biogenesis, and Transcription factor BIM1/2/3
LOC100807844, LOC102668674, I1J4V4_SOYBN, I1NCF4_SOYBN, K7LF25_SOYBN -> Forkhead associated domain, and Ubiquitin carboxyl-terminal hydrolase
